Fatty Acid Metabolism in Lactobacillus ozensis DSM 23829 JCM 17196
Subsystem of EMBL GEMs Lactobacillus ozensis DSM 23829 JCM 17196, a genome-scale metabolic model of Lactobacillus ozensis DSM 23829 JCM 17196. It holds 3 reactions.
The model file names no subsystems; reactions are grouped by the subsystem or pathway that their identifiers have in BiGG, VMH, KEGG or MetaCyc, so a group may be only a fragment of its pathway.

1. Palmitoyl CoA desaturase  n C160CoA   n C161CoA, EC 1.14.19.1
   H+ + NADPH + O2 + Palmitoyl-CoA (n-C16:0CoA) -> 2 H2O + Hexadecenoyl-CoA (n-C16:1CoA) + NADP+  (cytosol)

2. FAO10
   ATP + 9 CoA + 7 FAD + 8 H2O + 8 NAD+ + Octadecenoate (n-C18:1) -> 9 Acetyl-CoA + AMP + 7 FADH2 + 8 H+ + 8 NADH + Diphosphate  (cytosol)

3. FAS200
   3 H+ + Malonyl-CoA + 2 NADPH + Octadecanoate (n-C18:0) -> CO2 + CoA + H2O + 2 NADP+ + Arachidic acid  (cytosol)